Organism: Gossypium hirsutum
Source: MapMan bin assignment (PLAZA 5.0)

Genes assigned to this bin (2):
- Gohir.D10G012400
- Gohir.A10G012660

MapMan bin: Cell cycle organisation > germline development > male germ cell division > regulatory factor (DUO3)
Identifier: 13.7.1.3
Parent bin: Cell cycle organisation > germline development > male germ cell division
